Organism: Microthyrium microscopicum. Proteins placed by automatic annotation (unreviewed entries).

Member: gamma-glutamyltransferase (EC 2.3.2.2); glutathione gamma-glutamate hydrolase (EC 3.4.19.13). Genes: BT63DRAFT_416316 (A0A6A6U2J7)
  an N-terminal (5-L-glutamyl)-[peptide] + an alpha-amino acid = 5-L-glutamyl amino acid + an N-terminal L-alpha-aminoacyl-[peptide] [RHEA:23904]
  an S-substituted glutathione + H2O = an S-substituted L-cysteinylglycine + L-glutamate [RHEA:59468]
  glutathione + H2O = L-cysteinylglycine + L-glutamate [RHEA:28807]
Member: glutathione gamma-glutamate hydrolase (EC 3.4.19.13); gamma-glutamyltransferase (EC 2.3.2.2). Genes: BT63DRAFT_423972 (A0A6A6UEK8)
  an S-substituted glutathione + H2O = an S-substituted L-cysteinylglycine + L-glutamate [RHEA:59468]
  an N-terminal (5-L-glutamyl)-[peptide] + an alpha-amino acid = 5-L-glutamyl amino acid + an N-terminal L-alpha-aminoacyl-[peptide] [RHEA:23904]
  glutathione + H2O = L-cysteinylglycine + L-glutamate [RHEA:28807]

Pathway: glutathione metabolism (sulfur metabolism) in Microthyrium microscopicum.
